Pyrimidine salvage in Methylosinus trichosporium OB3b

Genome GCF_002752655.1 (Alphaproteobacteria); 1 of 11 orthologous groups present.

- NrdA, Ribonucleotide reductase alpha subunit (COG0209; EC 1.17.4.1): CQW49_RS05145 (WP_003608913.1, 1207 aa)
  a 2'-deoxyribonucleoside 5'-diphosphate + [thioredoxin]-disulfide + H2O = a ribonucleoside 5'-diphosphate + [thioredoxin]-dithiol
Not found in this genome: Cdd (COG0295), SsnA (COG0402), Upp (COG0035), PyrR (COG2065), Udk (COG0572), DeoA (COG0213), NrdB (COG0208), Tdk (COG1435), Udp (COG2820), URH1 (COG1957)
